# Butanoate metabolism - Iamia sp. SCSIO 61187
KEGG pathway iam00650
Organism: Iamia sp. SCSIO 61187 (Prokaryotes > Bacteria > Actinomycetota > Iamia)
Projected from a reference pathway through KEGG orthologs, so not all of it need apply to this organism.
Class: Metabolism > Carbohydrate metabolism

GABA (gamma-Aminobutyrate) shunt (module M00027, partly present)
1. L-Glutamate => 4-Aminobutanoate. Reaction R00261. No gene is listed for this step.
2. 4-Aminobutanoate <=> Succinate semialdehyde. 4-Aminobutanoate + 2-Oxoglutarate <=> Succinate semialdehyde + L-Glutamate (R01648, EC 2.6.1.19). Catalysed by 4-aminobutyrate aminotransferase / (S)-3-amino-2-methylpropionate transaminase / 5-aminovalerate transaminase: gabT (HC251_15595).
3. Succinate semialdehyde => Succinate. Succinate semialdehyde + NAD+ + H2O <=> Succinate + NADH + H+ (R00713, EC 1.2.1.16). Catalysed by succinate-semialdehyde dehydrogenase / glutarate-semialdehyde dehydrogenase: HC251_13120. Alternatively: Succinate semialdehyde + NADP+ + H2O <=> Succinate + NADPH + H+ (R00714, EC 1.2.1.16, 1.2.1.79). Catalysed by succinate-semialdehyde dehydrogenase / glutarate-semialdehyde dehydrogenase: HC251_13120.

Further reactions
* Acetyl-CoA <=> Acetoacetyl-CoA. 2 Acetyl-CoA <=> CoA + Acetoacetyl-CoA (R00238, EC 2.3.1.9). Catalysed by acetyl-CoA C-acetyltransferase: HC251_06330, HC251_15170, HC251_17675, HC251_17805, HC251_19895, HC251_20610, HC251_22990.
* (S)-3-Hydroxy-3-methylglutaryl-CoA => Acetoacetate + Acetyl-CoA. (S)-3-Hydroxy-3-methylglutaryl-CoA <=> Acetyl-CoA + Acetoacetate (R01360, EC 4.1.3.4). Catalysed by hydroxymethylglutaryl-CoA lyase: HC251_11425.
* Acetoacetate => Acetoacetyl-CoA. ATP + Acetoacetate + CoA <=> AMP + Diphosphate + Acetoacetyl-CoA (R01357, EC 6.2.1.16). Catalysed by acetoacetyl-CoA synthetase: HC251_15035.
* Propan-2-ol <=> Acetone. Propan-2-ol + NAD+ <=> Acetone + NADH + H+ (R10703, EC 1.1.1.-). Catalysed by alcohol dehydrogenase: HC251_14550.
* Succinate <=> Fumarate. Quinone + Succinate <=> Hydroquinone + Fumarate (R02164, EC 1.3.5.1). Catalysed by succinate dehydrogenase flavoprotein subunit: HC251_01935; succinate dehydrogenase iron-sulfur subunit: HC251_01930; succinate dehydrogenase cytochrome b subunit: HC251_01940.
* Pyruvate => (S)-2-Acetolactate. (S)-2-Acetolactate + CO2 <=> 2 Pyruvate (R00226, EC 2.2.1.6). Catalysed by acetolactate synthase I/II/III large subunit: HC251_20300, HC251_24530; acetolactate synthase I/III small subunit: ilvN (HC251_20295).
* Pyruvate => Acetyl-CoA. 2 Reduced ferredoxin + Acetyl-CoA + CO2 + 2 H+ <=> 2 Oxidized ferredoxin + Pyruvate + CoA (R01196, EC 1.2.7.1, 1.2.7.11). Catalysed by 2-oxoglutarate/2-oxoacid ferredoxin oxidoreductase subunit alpha: HC251_10530; 2-oxoglutarate/2-oxoacid ferredoxin oxidoreductase subunit beta: HC251_10535; pyruvate-ferredoxin/flavodoxin oxidoreductase: nifJ (HC251_22435).
* Crotonoyl-CoA <=> (S)-3-Hydroxybutanoyl-CoA. (S)-3-Hydroxybutanoyl-CoA <=> Crotonoyl-CoA + H2O (R03026, EC 4.2.1.150, 4.2.1.17). Catalysed by enoyl-CoA hydratase: HC251_03225, HC251_06340; short-chain-enoyl-CoA hydratase: HC251_12805.
* (S)-3-Hydroxybutanoyl-CoA <=> Acetoacetyl-CoA. (S)-3-Hydroxybutanoyl-CoA + NADP+ <=> Acetoacetyl-CoA + NADPH + H+ (R01976, EC 1.1.1.157). Catalysed by 3-hydroxybutyryl-CoA dehydrogenase: HC251_22775.
* Crotonoyl-CoA => Butanoyl-CoA. Butanoyl-CoA + NADP+ <=> Crotonoyl-CoA + NADPH + H+ (R09738, EC 1.3.1.86). Catalysed by crotonyl-CoA reductase: ccrA (HC251_22975).
